Organism: Sarcocystis bovifelis. Proteins placed by automatic annotation (unreviewed entries).

Member: cytochrome-c oxidase (EC 7.1.1.9). Genes: cox1 (M9QQ39)
  4 Fe(II)-[cytochrome c] + O2 + 8 H(+)(in) = 4 Fe(III)-[cytochrome c] + 2 H2O + 4 H(+)(out) [RHEA:11436]

Pathway: oxidative phosphorylation (energy metabolism) in Sarcocystis bovifelis.
